L-isoleucine biosynthesis in Salipiger profundus

Class: Amino-acid biosynthesis. Proteins placed by automatic annotation (unreviewed entries).

Sub-pathway: 2-oxobutanoate from L-threonine
Step 1 of 1: threonine ammonia-lyase (EC 4.3.1.19). Genes: ilvA (Ga0080559_TMP1919, A0A1U7D3R5)
  L-threonine = 2-oxobutanoate + NH4(+) [RHEA:22108]

Sub-pathway: 2-oxobutanoate from pyruvate
Step 1 of 3: (R)-citramalate synthase (EC 2.3.3.21). Genes: Ga0080559_TMP3496 (A0A1U7D863)
  pyruvate + acetyl-CoA + H2O = (3R)-citramalate + CoA + H(+) [RHEA:19045]

Sub-pathway: L-isoleucine from 2-oxobutanoate
Step 1 of 4: acetolactate synthase (EC 2.2.1.6). Genes: Ga0080559_TMP3431 (A0A1U7D7S6), Ga0080559_TMP3430 (A0A1U7D829)
  2 pyruvate + H(+) = (2S)-2-acetolactate + CO2 [RHEA:25249]
Step 2 of 4: ketol-acid reductoisomerase (NADP(+)) (EC 1.1.1.86); ketol-acid reductoisomerase [NAD(P)(+)] (EC 1.1.1.383). Genes: ilvC (Ga0080559_TMP2969, A0A1U7D6S1)
  (2R)-2,3-dihydroxy-3-methylbutanoate + NADP(+) = (2S)-2-acetolactate + NADPH + H(+) [RHEA:22068]
  (2R,3R)-2,3-dihydroxy-3-methylpentanoate + NADP(+) = (S)-2-ethyl-2-hydroxy-3-oxobutanoate + NADPH + H(+) [RHEA:13493]
Step 3 of 4: dihydroxy-acid dehydratase (EC 4.2.1.9). Genes: ilvD (Ga0080559_TMP1543, A0A1U7D2G6)
  (2R,3R)-2,3-dihydroxy-3-methylpentanoate = (S)-3-methyl-2-oxopentanoate + H2O [RHEA:27694]
  (2R)-2,3-dihydroxy-3-methylbutanoate = 3-methyl-2-oxobutanoate + H2O [RHEA:24809]
Step 4 of 4: branched-chain-amino-acid transaminase (EC 2.6.1.42). Genes: ilvE (Ga0080559_TMP1166, A0A1U7D1F6)
  L-leucine + 2-oxoglutarate = 4-methyl-2-oxopentanoate + L-glutamate [RHEA:18321]
  L-valine + 2-oxoglutarate = 3-methyl-2-oxobutanoate + L-glutamate [RHEA:24813]
  L-isoleucine + 2-oxoglutarate = (S)-3-methyl-2-oxopentanoate + L-glutamate [RHEA:24801]
